One subsystem of Path2Models BMID000000141554, a genome-scale metabolic model of Erwinia tasmaniensis Et1/99: 5 reactions and 3 genes.
The model assigns no subsystems; reactions are grouped by the KEGG pathway of their KEGG reaction, so a group may be only a fragment of its pathway. Arrows are two-way because the pipeline did not curate directions.

1. R07899, EC 2.3.1.16
   CoA + OPC4-3-ketoacyl-CoA ⇌ acetyl-CoA(4-) + jasmonoyl-CoA  (intracellular)
   Genes: ETA_02450 or ETA_11490

2. R07895, EC 2.3.1.16
   CoA + OPC6-3-ketoacyl-CoA ⇌ acetyl-CoA(4-) + OPC4-CoA  (intracellular)
   Genes: ETA_02450 or ETA_11490

3. R07891, EC 2.3.1.16
   CoA + OPC8-3-ketoacyl-CoA ⇌ acetyl-CoA(4-) + OPC6-CoA  (intracellular)
   Genes: ETA_02450 or ETA_11490

4. R07859, EC 3.1.1.4
   alpha-linolenate + 1-acylglycerophosphocholine ⇌ a 1,2-diacyl-sn-glycero-3-phosphocholine + H2O  (intracellular)
   Genes: ETA_02220

5. R07860, EC 3.1.1.32
   2-acylglycerophosphocholine + alpha-linolenate ⇌ a 1,2-diacyl-sn-glycero-3-phosphocholine + H2O  (intracellular)
   Genes: ETA_02220

Subsystem: alpha-Linolenic acid metabolism